Streptomycin biosynthesis - Zobellella denitrificans
KEGG pathway zdf00521
Organism: Zobellella denitrificans (Prokaryotes > Bacteria > other Gammaproteobacteria > Zobellella)
Projected from a reference pathway through KEGG orthologs, so not all of it need apply to this organism.
Class: Metabolism > Biosynthesis of other secondary metabolites

[dTDP-L-Rha biosynthesis, Glc-1P => dTDP-L-Rha (module M00793, partly present)]
Step 1: D-Glucose 1-phosphate => dTDP-glucose. dTTP + D-Glucose 1-phosphate <=> Diphosphate + dTDP-glucose (R02328, EC 2.7.7.24). Catalysed by glucose-1-phosphate thymidylyltransferase: AN401_12740.
Step 2: dTDP-glucose => dTDP-4-oxo-6-deoxy-D-glucose. dTDP-glucose <=> dTDP-4-oxo-6-deoxy-D-glucose + H2O (R06513, EC 4.2.1.46). Catalysed by dTDP-glucose 4,6-dehydratase: AN401_12745.
Step 3: dTDP-4-oxo-6-deoxy-D-glucose => dTDP-4-dehydro-beta-L-rhamnose. Reaction R06514. No gene is listed for this step.
Step 4: dTDP-4-dehydro-beta-L-rhamnose => dTDP-L-rhamnose. Reaction R02777. No gene is listed for this step.

[Further reactions]
  D-Glucose 1-phosphate <=> D-Glucose 6-phosphate (R08639, EC 5.4.2.2). Catalysed by phosphoglucomutase: AN401_11490.
  1D-myo-Inositol 3-phosphate => myo-Inositol. 1D-myo-Inositol 3-phosphate + H2O <=> myo-Inositol + Orthophosphate (R01187, EC 3.1.3.25). Catalysed by myo-inositol-1(or 4)-monophosphatase: AN401_12940.
  myo-Inositol => 2,4,6/3,5-Pentahydroxycyclohexanone. myo-Inositol + NAD+ <=> 2,4,6/3,5-Pentahydroxycyclohexanone + NADH + H+ (R01183, EC 1.1.1.18). Catalysed by myo-inositol 2-dehydrogenase / D-chiro-inositol 1-dehydrogenase: AN401_06640, AN401_06700, AN401_07735.
  D-Glucose => D-Glucose 6-phosphate. ATP + D-Glucose <=> ADP + D-Glucose 6-phosphate (R00299, EC 2.7.1.2). Catalysed by glucokinase: AN401_08810, glk (AN401_10330).
